A KEGG organism pathway
Organism: Nakaseomyces glabratus (Eukaryotes > Fungi > Ascomycetes > Saccharomycetes)
Derived from the reference map by orthology, which does not show that the pathway is active here.

## Reaction sequence 1
1. Sulfate <=> Adenylyl sulfate. ATP + Sulfate <=> Diphosphate + Adenylyl sulfate (R00529, EC 2.7.7.4). Catalysed by sulfate adenylyltransferase: MET3 (2886500).
2. Adenylyl sulfate => 3'-Phosphoadenylyl sulfate. ATP + Adenylyl sulfate <=> ADP + 3'-Phosphoadenylyl sulfate (R00509, EC 2.7.1.25). Catalysed by adenylylsulfate kinase: GVI51_L02101 (2890901).
3. 3'-Phosphoadenylyl sulfate => Sulfite. Thioredoxin + 3'-Phosphoadenylyl sulfate <=> Thioredoxin disulfide + Sulfite + Adenosine 3',5'-bisphosphate (R02021, EC 1.8.4.8). Catalysed by phosphoadenosine phosphosulfate reductase: GVI51_I08349 (2888922).
4. Sulfite <=> Hydrogen sulfide. Hydrogen sulfide + 3 NADP+ + 3 H2O <=> Sulfite + 3 NADPH + 3 H+ (R00858, EC 1.8.1.2). Catalysed by sulfite reductase (NADPH) flavoprotein alpha-component: GVI51_D05247 (2887083); sulfite reductase (NADPH) hemoprotein beta-component: GVI51_M00275 (2891141).

## Further reactions
  O-Acetyl-L-serine + Hydrogen sulfide => L-Cysteine. O-Acetyl-L-serine + Hydrogen sulfide <=> L-Cysteine + Acetate (R00897, EC 2.5.1.47). Catalysed by cysteine synthase: GVI51_F08349 (2887777); O-acetylhomoserine/O-acetylserine sulfhydrylase: MET15 (2887059).
  Sulfate <=> Adenylyl sulfate. ADP + Sulfate <=> Orthophosphate + Adenylyl sulfate (R00530, EC 2.7.7.5). Catalysed by sulfate adenylyltransferase (ADP) / ATP adenylyltransferase: GVI51_B00385 (2886638).
  3'-Phosphoadenylyl sulfate => Adenylyl sulfate. 3'-Phosphoadenylyl sulfate + H2O <=> Adenylyl sulfate + Orthophosphate (R00508, EC 3.1.3.7). Catalysed by 3'(2'), 5'-bisphosphate nucleotidase: MET22 (2886786).
  O-Succinyl-L-homoserine + Hydrogen sulfide => Succinate + L-Homocysteine. O-Succinyl-L-homoserine + Hydrogen sulfide <=> L-Homocysteine + Succinate (R01288, EC 2.5.1.48). Catalysed by cystathionine gamma-synthase: GVI51_H03971 (2888540), GVI51_M00451 (2891592).
  Thiosulfate => Sulfite. Thiosulfate + Cyanide ion <=> Sulfite + Thiocyanate (R01931, EC 2.8.1.1). Catalysed by thiosulfate/3-mercaptopyruvate sulfurtransferase: GVI51_K08921 (2890246).
  L-Homoserine => O-Succinyl-L-homoserine. Succinyl-CoA + L-Homoserine <=> CoA + O-Succinyl-L-homoserine (R01777, EC 2.3.1.46). Catalysed by homoserine O-acetyltransferase/O-succinyltransferase: GVI51_J08195 (2889702).

## Compounds on the reference map, across all species
Acetate; Succinate; 3'-Phosphoadenylyl sulfate; Adenosine 3',5'-bisphosphate; Sulfate; L-Serine; Acetaldehyde; Sulfur; Sulfite; L-Cysteine; L-Homocysteine; Adenylyl sulfate; Taurine; L-Homoserine; Hydrogen sulfide; Thiosulfate; Methanethiol; Dimethyl sulfide; O-Acetyl-L-serine; O-Succinyl-L-homoserine; Trithionate; Tetrathionate; 2-(Methylthio)ethanesulfonate; S,S-Dimethyl-beta-propiothetin; 3-(Methylthio)propanoate; Dimethyl sulfone; Dimethyl sulfoxide; Methanesulfonic acid; Alkanesulfonate; S-Sulfanylglutathione; Polysulfide; 3-(Methylthio)propanoyl-CoA; 3-(Methylthio)acryloyl-CoA; Protein-trisulfide

This pathway is Sulfur metabolism - Nakaseomyces glabratus.
KEGG pathway cgr00920
Class: Metabolism > Energy metabolism

Sulfur is an essential element for life and the metabolism of organic sulfur compounds plays an important role in the global sulfur cycle. Sulfur occurs in various oxidation states ranging from +6 in sulfate to -2 in sulfide (H2S). Sulfate reduction can occur in both an energy consuming assimilatory pathway and an energy producing dissimilatory pathway. The assimilatory pathway, which is found in a wide range of organisms, produces reduced sulfur compounds for the biosynthesis of S-containing amino acids and does not lead to direct excretion of sulfide. In the dissimilatory pathway, which is restricted to obligatory anaerobic bacterial and archaeal lineages, sulfate (or sulfur) is the terminal electron acceptor of the respiratory chain producing large quantities of inorganic sulfide. Both pathways start from the activation of sulfate by reaction with ATP to form adenylyl sulfate (APS). In the assimilatory pathway APS is converted to 3'-phosphoadenylyl sulfate (PAPS) and then reduced to sulfite, and sulfite is further reduced to sulfide by the assimilatory sulfite reductase. In the dissimilatory pathway APS is directly reduced to sulfite, and sulfite is further reduced to sulfide by the dissimilatory sulfite reductase. The capacity for oxidation of sulfur is quite widespread among bacteria and archaea, comprising phototrophs and chemolithoautotrophs. The SOX (sulfur-oxidation) system is a well-known sulfur oxidation pathway and is found in both photosynthetic and non-photosynthetic sulfur-oxidizing bacteria. Green sulfur bacteria and purple sulfur bacteria carry out anoxygenic photosynthesis with reduced sulfur compounds such as sulfide and elemental sulfur, as well as thiosulfate (in some species with the SOX system), as the electron donor for photoautotrophic growth. In some chemolithoautotrophic sulfur oxidizers (such as Thiobacillus denitrificans), it has been suggested that dissimilatory sulfur reduction enzymes operate in the reverse direction, forming a sulfur oxidation pathway from sulfite to APS and then to sulfate.

## Modules complete in this genome
  Assimilatory sulfate reduction, sulfate => H2S (M00176)

## Related pathways
  Glycine, serine and threonine metabolism; Cysteine and methionine metabolism; Methane metabolism
